Organism: Chitinophaga parva. Proteins placed by automatic annotation (unreviewed entries).

Sub-pathway: D-glycero-alpha-D-manno-heptose 7-phosphate and D-glycero-beta-D-manno-heptose 7-phosphate from sedoheptulose 7-phosphate
Step 1 of 1: D-sedoheptulose-7-phosphate isomerase (EC 5.3.1.28). Genes: gmhA (DCC81_17530, A0A2T7BIG5)
  2 D-sedoheptulose 7-phosphate = D-glycero-alpha-D-manno-heptose 7-phosphate + D-glycero-beta-D-manno-heptose 7-phosphate [RHEA:27489]

Pathway: D-glycero-D-manno-heptose 7-phosphate biosynthesis (carbohydrate biosynthesis) in Chitinophaga parva.
